FYB1: predicted functional interactions
Reactome functional interaction network. Organism: Homo sapiens.

FYB1 has a predicted functional interaction (classifier score) with BTK (0.88), C1QC (0.89), CCR5 (0.90), FASLG (0.90), GPR65 (0.89), ITK (0.88), PTPRC (0.90), SKAP1 (0.91), WAS (0.92).